Pathway: Aminoacyl-tRNA biosynthesis - Sordaria macrospora
KEGG pathway smp00970
Organism: Sordaria macrospora (Eukaryotes > Fungi > Ascomycetes > Sordariomycetes)
Genes are placed on KEGG's reference pathway by orthology. The organism may not use every step.
Class: Genetic Information Processing > Translation

## Reactions
* L-Tyrosine => L-Tyrosyl-tRNA(Tyr). ATP + L-Tyrosine + tRNA(Tyr) <=> AMP + Diphosphate + L-Tyrosyl-tRNA(Tyr) (R02918, EC 6.1.1.1). Catalysed by tyrosyl-tRNA synthetase: SMAC_05150, SMAC_00412.
* L-Alanine => L-Alanyl-tRNA. ATP + L-Alanine + tRNA(Ala) <=> AMP + Diphosphate + L-Alanyl-tRNA (R03038, EC 6.1.1.7). Catalysed by alanyl-tRNA synthetase: SMAC_05794.
* L-Arginine => L-Arginyl-tRNA(Arg). ATP + L-Arginine + tRNA(Arg) <=> AMP + Diphosphate + L-Arginyl-tRNA(Arg) (R03646, EC 6.1.1.19). Catalysed by arginyl-tRNA synthetase: SMAC_08028.
* L-Asparagine => L-Asparaginyl-tRNA(Asn). ATP + L-Asparagine + tRNA(Asn) <=> AMP + Diphosphate + L-Asparaginyl-tRNA(Asn) (R03648, EC 6.1.1.22). Catalysed by asparaginyl-tRNA synthetase: SMAC_05924, SMAC_02218.
* L-Asparaginyl-tRNA(Asn) => L-Aspartyl-tRNA(Asn). L-Asparaginyl-tRNA(Asn) + L-Glutamate + Orthophosphate + ADP <=> L-Aspartyl-tRNA(Asn) + L-Glutamine + ATP + H2O (R04212, EC 6.3.5.6). Catalysed by aspartyl-tRNA(Asn)/glutamyl-tRNA(Gln) amidotransferase subunit A: SMAC_01341; aspartyl-tRNA(Asn)/glutamyl-tRNA(Gln) amidotransferase subunit B: SMAC_09230.
* L-Cysteine => L-Cysteinyl-tRNA(Cys). ATP + L-Cysteine + tRNA(Cys) <=> AMP + Diphosphate + L-Cysteinyl-tRNA(Cys) (R03650, EC 6.1.1.16). Catalysed by cysteinyl-tRNA synthetase: SMAC_03362.
* L-Glutamine => Glutaminyl-tRNA. ATP + L-Glutamine + tRNA(Gln) <=> AMP + Diphosphate + Glutaminyl-tRNA (R03652, EC 6.1.1.18). Catalysed by glutaminyl-tRNA synthetase: SMAC_03036.
* Glutaminyl-tRNA => L-Glutamyl-tRNA(Gln). Glutaminyl-tRNA + L-Glutamate + Orthophosphate + ADP <=> L-Glutamyl-tRNA(Gln) + L-Glutamine + ATP + H2O (R03905, EC 6.3.5.7). Catalysed by aspartyl-tRNA(Asn)/glutamyl-tRNA(Gln) amidotransferase subunit A: SMAC_01341; aspartyl-tRNA(Asn)/glutamyl-tRNA(Gln) amidotransferase subunit B: SMAC_09230.
* Glycine => Glycyl-tRNA(Gly). ATP + Glycine + tRNA(Gly) <=> AMP + Diphosphate + Glycyl-tRNA(Gly) (R03654, EC 6.1.1.14). Catalysed by glycyl-tRNA synthetase: SMAC_08842.
* L-Histidine => L-Histidyl-tRNA(His). ATP + L-Histidine + tRNA(His) <=> AMP + Diphosphate + L-Histidyl-tRNA(His) (R03655, EC 6.1.1.21). Catalysed by histidyl-tRNA synthetase: SMAC_05873.
* L-Isoleucine => L-Isoleucyl-tRNA(Ile). ATP + L-Isoleucine + tRNA(Ile) <=> AMP + Diphosphate + L-Isoleucyl-tRNA(Ile) (R03656, EC 6.1.1.5). Catalysed by isoleucyl-tRNA synthetase: SMAC_07812, SMAC_00199.
* L-Leucine => L-Leucyl-tRNA. ATP + L-Leucine + tRNA(Leu) <=> AMP + Diphosphate + L-Leucyl-tRNA (R03657, EC 6.1.1.4). Catalysed by leucyl-tRNA synthetase: SMAC_08166, SMAC_02658.
* L-Lysine => L-Lysyl-tRNA. ATP + L-Lysine + tRNA(Lys) <=> AMP + Diphosphate + L-Lysyl-tRNA (R03658, EC 6.1.1.6). Catalysed by lysyl-tRNA synthetase, class II: SMAC_01083, SMAC_00209.
* L-Methionine => L-Methionyl-tRNA. ATP + L-Methionine + tRNA(Met) <=> AMP + Diphosphate + L-Methionyl-tRNA (R03659, EC 6.1.1.10). Catalysed by methionyl-tRNA synthetase: SMAC_05195, SMAC_02609.
* L-Methionyl-tRNA + 10-Formyltetrahydrofolate <=> Tetrahydrofolate + N-Formylmethionyl-tRNA (R03940, EC 2.1.2.9). Catalysed by methionyl-tRNA formyltransferase: SMAC_05574.
* L-Phenylalanine => L-Phenylalanyl-tRNA(Phe). ATP + L-Phenylalanine + tRNA(Phe) <=> AMP + Diphosphate + L-Phenylalanyl-tRNA(Phe) (R03660, EC 6.1.1.20). Catalysed by phenylalanyl-tRNA synthetase alpha chain: SMAC_09396, SMAC_06211; phenylalanyl-tRNA synthetase beta chain: SMAC_05125.
* L-Proline => L-Prolyl-tRNA(Pro). ATP + L-Proline + tRNA(Pro) <=> AMP + Diphosphate + L-Prolyl-tRNA(Pro) (R03661, EC 6.1.1.15). Catalysed by prolyl-tRNA synthetase: SMAC_08454, SMAC_01158.
* L-Serine => L-Seryl-tRNA(Ser). ATP + L-Serine + tRNA(Ser) <=> AMP + Diphosphate + L-Seryl-tRNA(Ser) (R03662, EC 6.1.1.11). Catalysed by seryl-tRNA synthetase: SMAC_09365, SMAC_07013.
* L-Threonine => L-Threonyl-tRNA(Thr). ATP + L-Threonine + tRNA(Thr) <=> AMP + Diphosphate + L-Threonyl-tRNA(Thr) (R03663, EC 6.1.1.3). Catalysed by threonyl-tRNA synthetase: SMAC_02860, SMAC_03505.
* L-Tryptophan => L-Tryptophanyl-tRNA(Trp). ATP + L-Tryptophan + tRNA(Trp) <=> AMP + Diphosphate + L-Tryptophanyl-tRNA(Trp) (R03664, EC 6.1.1.2). Catalysed by tryptophanyl-tRNA synthetase: SMAC_08087, SMAC_06611.
* L-Valine => L-Valyl-tRNA(Val). ATP + L-Valine + tRNA(Val) <=> AMP + Diphosphate + L-Valyl-tRNA(Val) (R03665, EC 6.1.1.9). Catalysed by valyl-tRNA synthetase: SMAC_05409.
* L-Aspartate => L-Aspartyl-tRNA(Asp). tRNA(Asp) + L-Aspartate + ATP <=> L-Aspartyl-tRNA(Asp) + Diphosphate + AMP (R05577, EC 6.1.1.12). Catalysed by aspartyl-tRNA synthetase: SMAC_05778; aspartyl-tRNA synthetase: SMAC_00193; ergosteryl-3beta-O-L-aspartate synthase: SMAC_03897.
* L-Glutamate => L-Glutamyl-tRNA(Glu). tRNA(Glu) + L-Glutamate + ATP <=> L-Glutamyl-tRNA(Glu) + Diphosphate + AMP (R05578, EC 6.1.1.17). Catalysed by glutamyl-tRNA synthetase: SMAC_05130, SMAC_01900.
* L-Serine => L-Seryl-tRNA(Sec). ATP + L-Serine + tRNA(Sec) <=> AMP + Diphosphate + L-Seryl-tRNA(Sec) (R08218, EC 6.1.1.11). Catalysed by seryl-tRNA synthetase: SMAC_09365, SMAC_07013.
